# Cell cycle organisation > DNA replication > preinitiation > MCM replicative DNA helicase complex > component MCM6

Organism: Micromonas commoda
Source: MapMan bin assignment (PLAZA 5.0)

Genes assigned to this bin (1):
- MCO01G695

Identifier: 13.2.1.2.5
Parent bin: Cell cycle organisation > DNA replication > preinitiation > MCM replicative DNA helicase complex
